Organism: Oryza sativa aus subgroup

Inferred computationally, by protein orthology, from the curated rice pathway; names of forms and residue numbers follow that pathway's proteins.

Steps (the source gives no order; links and order are inferred where one step's product is used by another):

Step 1. Expression of MADS50 (ABA-independent)
Outputs: Os02t0104100-00
Takes place in: nucleoplasm
Positive regulators: Mild drought [cytosol]
Followed by: step 2

Step 2. Expression of Ehd1 under short day photoperiod
Outputs: Homologues of Ehd1
Takes place in: nucleoplasm
Positive regulators: Os02t0104100-00
Where:
  Homologues of Ehd1 = any of Os10t0463400-01, Os04t0348600-01
Followed by: step 3

Step 3. Phosphorylation of Ehd1
Homologues of Ehd1 + ATP => Homologues of Phosphorylated Ehd1 at Asp-63 + ADP
Takes place in: nucleoplasm
Where:
  Homologues of Phosphorylated Ehd1 at Asp-63 = any of phospho-Os10t0463400-01, phospho-Os04t0348600-01
  phospho-Os10t0463400-01: with phosphorylated residue
  phospho-Os04t0348600-01: with phosphorylated residue
Followed by: step 4

Step 4. Homodimerization of phosphorylated Ehd1
2 Homologues of Phosphorylated Ehd1 at Asp-63 => Ehd1 homodimer
Takes place in: nucleoplasm
Where:
  Ehd1 homodimer = complex of 2 Homologues of Phosphorylated Ehd1 at Asp-63
Followed by: step 5

Step 5. Expression of RFT1 under short day photoperiod
Outputs: Homologues of Hd3a
Takes place in: nucleoplasm
Positive regulators: Ehd1 homodimer
Where:
  Homologues of Hd3a = any of Os11t0293800-00, Os09t0513500-00, Os12t0232300-00

Step 6. Expression of Hd1 under short day photoperiod
Outputs: Os02t0610500-01
Takes place in: nucleoplasm
Followed by: step 7

Step 7. Expression of Hd3a under short day photoperiod
Outputs: Homologues of Hd3a
Takes place in: nucleoplasm
Positive regulators: Hd1:HAL3 | Os02t0610500-01
Inhibitors (-): Os02t0610500-01 | Ehd1:RR1 heterodimer
Where:
  Hd1:HAL3 = complex of Os06t0199500-01, Os02t0610500-01
  Ehd1:RR1 heterodimer = complex of Homologues of Phosphorylated Ehd1 at Asp-63, Ghost homologue of Phosphorylated RR1 at Asp-63

Genes (8): Os02t0104100-00, Os02t0610500-01, Os04t0348600-01, Os06t0199500-01, Os09t0513500-00, Os10t0463400-01, Os11t0293800-00, Os12t0232300-00

Name of the pathway: Short day regulated expression of florigens
Plant Reactome R-OKA-8934108; GO: inflorescence development (GO:0010229)

Part of: Inflorescence development